phaeogem Laminaria digitata MALE: creatinine degradation II
Organism: Laminaria digitata
3 reactions and 59 genes.

1. N-Methylimidazolidine-2,4-dione amidohydrolase (ATP-hydrolysing)
   2 H2O + N-methylhydantoin + ATP => 2 H+ + N-carbamoylsarcosine + phosphate + ADP  (cytosol)
   Genes: (L_digitata_M_contig119144_1_1) or (L_digitata_M_contig155362_1_1 and L_digitata_M_contig133831_1_1) or (L_digitata_M_contig110014_1_1) or (L_digitata_M_contig117595_1_1) or (L_digitata_M_contig145787_1_1 and L_digitata_M_contig130091_1_1 and L_digitata_M_contig132396_1_1) or (L_digitata_M_contig28891_1_1) or (L_digitata_M_contig141255_1_1) or (L_digitata_M_contig87966_1_1 and L_digitata_M_contig90324_1_1 and L_digitata_M_contig153733_1_1) or (L_digitata_M_contig97818_1_1 and L_digitata_M_contig80420_1_1) or (L_digitata_M_contig130772_1_1 and L_digitata_M_contig95878_1_1) or (L_digitata_M_contig105747_1_1) or (L_digitata_M_contig96296_1_1 and L_digitata_M_contig88075_1_1 and L_digitata_M_contig43264_1_1 and L_digitata_M_contig28891_1_1 and L_digitata_M_contig34897_1_1) or (L_digitata_M_contig101782_1_1) or (L_digitata_M_contig145787_1_1 and L_digitata_M_contig130091_1_1) or (L_digitata_M_contig82941_1_1 and L_digitata_M_contig76151_1_1) or (L_digitata_M_contig132396_1_1) or (L_digitata_M_contig95885_2_1) or (L_digitata_M_contig87966_2_1) or (L_digitata_M_contig153944_1_1) or (L_digitata_M_contig95218_1_1) or (L_digitata_M_contig144993_1_1) or (L_digitata_M_contig127792_1_1) or (L_digitata_M_contig138284_1_1) or (L_digitata_M_contig100928_1_1) or (L_digitata_M_contig60992_1_1) or (L_digitata_M_contig144398_1_1) or (L_digitata_M_contig69501_1_1) or (L_digitata_M_contig130737_1_1) or (L_digitata_M_contig82941_2_1) or (L_digitata_M_contig106760_1_1) or (L_digitata_M_contig126672_1_1)

2. monomethylglycine dehydrogenase
   sarcosine + H2O + an oxidized electron-transfer flavoprotein + H+ => glycine + formaldehyde + a reduced electron-transfer flavoprotein  (cytosol)
   Genes: (L_digitata_M_contig144818_1_1) or (L_digitata_M_contig5625_4_2)

3. Sarcosine:oxygen oxidoreductase (demethylating)
   dioxygen + H2O + sarcosine => glycine + formaldehyde + hydrogen peroxide  (cytosol)
   Genes: (L_digitata_M_contig91113_1_1) or (L_digitata_M_contig77191_1_1) or (L_digitata_M_contig59873_1_1 and L_digitata_M_contig115873_1_1 and L_digitata_M_contig27136_1_1 and L_digitata_M_contig50978_4_1 and L_digitata_M_contig134965_1_1 and L_digitata_M_contig100424_1_1 and L_digitata_M_contig85060_1_1 and L_digitata_M_contig135384_1_1 and L_digitata_M_contig64920_1_1 and L_digitata_M_contig121414_1_1) or (L_digitata_M_contig60932_2_1 and L_digitata_M_contig32381_2_1) or (L_digitata_M_contig32381_1_1) or (L_digitata_M_contig60932_1_1) or (L_digitata_M_contig124853_1_1)

Genes: L_digitata_M_contig119144_1_1, L_digitata_M_contig155362_1_1, L_digitata_M_contig133831_1_1, L_digitata_M_contig110014_1_1, L_digitata_M_contig117595_1_1, L_digitata_M_contig145787_1_1, L_digitata_M_contig130091_1_1, L_digitata_M_contig132396_1_1, L_digitata_M_contig28891_1_1, L_digitata_M_contig141255_1_1, L_digitata_M_contig87966_1_1, L_digitata_M_contig90324_1_1, L_digitata_M_contig153733_1_1, L_digitata_M_contig97818_1_1, L_digitata_M_contig80420_1_1, L_digitata_M_contig130772_1_1, L_digitata_M_contig95878_1_1, L_digitata_M_contig105747_1_1, L_digitata_M_contig96296_1_1, L_digitata_M_contig88075_1_1, L_digitata_M_contig43264_1_1, L_digitata_M_contig34897_1_1, L_digitata_M_contig101782_1_1, L_digitata_M_contig82941_1_1, L_digitata_M_contig76151_1_1, L_digitata_M_contig95885_2_1, L_digitata_M_contig87966_2_1, L_digitata_M_contig153944_1_1, L_digitata_M_contig95218_1_1, L_digitata_M_contig144993_1_1, L_digitata_M_contig127792_1_1, L_digitata_M_contig138284_1_1, L_digitata_M_contig100928_1_1, L_digitata_M_contig60992_1_1, L_digitata_M_contig144398_1_1, L_digitata_M_contig69501_1_1, L_digitata_M_contig130737_1_1, L_digitata_M_contig82941_2_1, L_digitata_M_contig106760_1_1, L_digitata_M_contig126672_1_1, L_digitata_M_contig144818_1_1, L_digitata_M_contig5625_4_2, L_digitata_M_contig91113_1_1, L_digitata_M_contig77191_1_1, L_digitata_M_contig59873_1_1, L_digitata_M_contig115873_1_1, L_digitata_M_contig27136_1_1, L_digitata_M_contig50978_4_1, L_digitata_M_contig134965_1_1, L_digitata_M_contig100424_1_1, L_digitata_M_contig85060_1_1, L_digitata_M_contig135384_1_1, L_digitata_M_contig64920_1_1, L_digitata_M_contig121414_1_1, L_digitata_M_contig60932_2_1, L_digitata_M_contig32381_2_1, L_digitata_M_contig32381_1_1, L_digitata_M_contig60932_1_1, L_digitata_M_contig124853_1_1